One subsystem of EMBL GEMs Sphingopyxis flava R11H, a genome-scale metabolic model of Sphingopyxis flava R11H: 3 reactions and 3 genes.
The model file names no subsystems; reactions are grouped by the subsystem or pathway that their identifiers have in BiGG, VMH, KEGG or MetaCyc, so a group may be only a fragment of its pathway.

1. Deoxyinosine kinase
   ATP + Deoxyinosine → ADP + DIMP  (cytosol)

2. Phosphoribosylformylglycinamidine synthase, EC 6.3.5.3
   ATP + N2-Formyl-N1-(5-phospho-D-ribosyl)glycinamide + L-Glutamine + H2O → ADP + 2-(Formamido)-N1-(5-phospho-D-ribosyl)acetamidine + L-Glutamate + 2 H+ + Phosphate  (cytosol)
   Genes: WP_079639037.1 and WP_079639113.1 and WP_079639114.1

3. Uricase, EC 1.7.3.3
   2 H2O + O2 + Urate → Allantoin + CO2 + Hydrogen peroxide  (cytosol)

Genes: WP_079639037.1, WP_079639113.1, WP_079639114.1

Subsystem: Nucleotides and nucleic acids